A KEGG organism pathway
Organism: Actinomadura sp. WMMB 499 (Prokaryotes > Bacteria > Actinomycetota > Actinomadura)
The steps and any description are KEGG's general ones. This genome's genes are matched to them by orthology.

Reaction sequence 1
1. L-Aspartate => Iminoaspartate. L-Aspartate + Oxygen <=> Iminoaspartate + Hydrogen peroxide (R00481, EC 1.4.3.16). Catalysed by L-aspartate oxidase: F7P10_16665. Alternatively: L-Aspartate + NAD+ <=> Iminoaspartate + NADH + H+ (R07410, EC 1.4.1.21). Catalysed by aspartate dehydrogenase: F7P10_23250. Alternatively: L-Aspartate + NADP+ <=> Iminoaspartate + NADPH + H+ (R07407, EC 1.4.1.21). Catalysed by aspartate dehydrogenase: F7P10_23250.
2. Iminoaspartate => Quinolinate. Quinolinate + 2 H2O + Orthophosphate <=> Iminoaspartate + Glycerone phosphate (R04292, EC 2.5.1.72). Catalysed by quinolinate synthase: nadA (F7P10_36240).
3. Quinolinate => Nicotinate D-ribonucleotide. Nicotinate D-ribonucleotide + Diphosphate + CO2 <=> Quinolinate + 5-Phospho-alpha-D-ribose 1-diphosphate (R03348, EC 2.4.2.19). Catalysed by nicotinate-nucleotide pyrophosphorylase (carboxylating): F7P10_16660.
4. Nicotinate D-ribonucleotide <=> Deamino-NAD+. ATP + Nicotinate D-ribonucleotide <=> Diphosphate + Deamino-NAD+ (R03005, EC 2.7.7.1, 2.7.7.18). Catalysed by nicotinate-nucleotide adenylyltransferase: F7P10_07825; HTH-type transcriptional regulator, transcriptional repressor of NAD biosynthesis genes: F7P10_06405.
5. Deamino-NAD+ => NAD+. ATP + Deamino-NAD+ + L-Glutamine + H2O <=> AMP + Diphosphate + NAD+ + L-Glutamate (R00257, EC 6.3.5.1). Catalysed by NAD+ synthase (glutamine-hydrolysing): F7P10_36100.

Further reactions
Maleamate => Maleic acid. Maleic acid + Ammonia <=> Maleamate + H2O (R03540, EC 3.5.1.107). Catalysed by maleamate amidohydrolase: F7P10_38725.
Maleic acid <=> Fumarate (R01087, EC 5.2.1.1). Catalysed by maleate isomerase: F7P10_04715, F7P10_38715.
Succinate semialdehyde => Succinate. Succinate semialdehyde + NAD+ + H2O <=> Succinate + NADH + H+ (R00713, EC 1.2.1.16). Catalysed by succinate-semialdehyde dehydrogenase / glutarate-semialdehyde dehydrogenase: F7P10_25465, F7P10_41340.
Succinate semialdehyde => Succinate. Succinate semialdehyde + NADP+ + H2O <=> Succinate + NADPH + H+ (R00714, EC 1.2.1.16, 1.2.1.79). Catalysed by succinate-semialdehyde dehydrogenase / glutarate-semialdehyde dehydrogenase: F7P10_25465, F7P10_41340.
Nicotinate D-ribonucleotide <=> Nicotinate. Nicotinate D-ribonucleotide + Diphosphate + ADP + Orthophosphate <=> Nicotinate + 5-Phospho-alpha-D-ribose 1-diphosphate + ATP + H2O + H+ (R01724, EC 6.3.4.21). Catalysed by nicotinate phosphoribosyltransferase: F7P10_27475.
Nicotinate D-ribonucleotide => Nicotinate D-ribonucleoside. Nicotinate D-ribonucleotide + H2O <=> Nicotinate D-ribonucleoside + Orthophosphate (R03346, EC 3.1.3.5). Catalysed by 5'-nucleotidase: F7P10_00135; 5'/3'-nucleotidase: surE (F7P10_20020).
Nicotinate D-ribonucleoside <=> Nicotinate. Nicotinate D-ribonucleoside + Orthophosphate <=> Nicotinate + alpha-D-Ribose 1-phosphate + H+ (R02295, EC 2.4.2.1). Catalysed by purine-nucleoside phosphorylase: F7P10_12425.
Deamino-NAD+ => Nicotinate D-ribonucleotide. Deamino-NAD+ + H2O <=> AMP + Nicotinate D-ribonucleotide (R03004, EC 3.6.1.22). Catalysed by NAD+ diphosphatase: nudC (F7P10_31820).
Nicotinamide => Nicotinate. Nicotinamide + H2O <=> Nicotinate + Ammonia (R01268, EC 3.5.1.19). Catalysed by nicotinamidase/pyrazinamidase: F7P10_27470.
NAD+ => Nicotinamide D-ribonucleotide. NAD+ + H2O <=> AMP + Nicotinamide D-ribonucleotide (R00103, EC 3.6.1.22). Catalysed by NAD+ diphosphatase: nudC.
Nicotinamide D-ribonucleotide <=> NAD+. ATP + Nicotinamide D-ribonucleotide <=> Diphosphate + NAD+ (R00137, EC 2.7.7.1, 2.7.7.18). Catalysed by nicotinate-nucleotide adenylyltransferase: F7P10_07825; HTH-type transcriptional regulator, transcriptional repressor of NAD biosynthesis genes: F7P10_06405.
NAD+ => NADP+. ATP + NAD+ <=> ADP + NADP+ (R00104, EC 2.7.1.23). Catalysed by NAD+ kinase: F7P10_01665.
NAD+ <=> NADP+. NADPH + NAD+ <=> NADP+ + NADH (R00112, EC 1.6.1.1). Catalysed by NAD(P) transhydrogenase: F7P10_03025.
NAD+ => Nicotinamide. NAD+ + Histone N6-acetyl-L-lysine + H2O <=> Nicotinamide + Histone-L-lysine + O-Acetyl-ADP-ribose + H+ (R10633, EC 2.3.1.286). Catalysed by NAD-dependent protein deacetylase/lipoamidase: F7P10_01020, F7P10_03300.
NAD+ => Nicotinamide. NAD+ + Protein N6-acetyl-L-lysine + H2O <=> Nicotinamide + Protein lysine + O-Acetyl-ADP-ribose + H+ (R10634, EC 2.3.1.286). Catalysed by NAD-dependent protein deacetylase/lipoamidase: F7P10_01020, F7P10_03300.
Nicotinamide D-ribonucleotide => Nicotinamide-beta-riboside. Nicotinamide D-ribonucleotide + H2O <=> Nicotinamide-beta-riboside + Orthophosphate (R02323, EC 3.1.3.5). Catalysed by 5'-nucleotidase: F7P10_00135; 5'/3'-nucleotidase: surE.
Nicotinamide-beta-riboside <=> Nicotinamide. Nicotinamide-beta-riboside + Orthophosphate <=> Nicotinamide + alpha-D-Ribose 1-phosphate (R02294, EC 2.4.2.1). Catalysed by purine-nucleoside phosphorylase: F7P10_12425.
Nicotinamide-beta-riboside => Nicotinamide D-ribonucleotide. ATP + Nicotinamide-beta-riboside <=> ADP + Nicotinamide D-ribonucleotide (R02324, EC 2.7.1.22). Catalysed by HTH-type transcriptional regulator, transcriptional repressor of NAD biosynthesis genes: F7P10_06405.

This pathway is Nicotinate and nicotinamide metabolism - Actinomadura sp. WMMB 499.
KEGG pathway actw00760
Class: Metabolism > Metabolism of cofactors and vitamins

Modules complete in this genome
NAD biosynthesis, aspartate => quinolinate => NAD (M00115)
NAD biosynthesis, tryptophan => quinolinate => NAD (M00912)
